TRNA-queuosine biosynthesis in Pseudooceanicola algae

Class: tRNA modification. Proteins placed by automatic annotation (unreviewed entries).

Member: tRNA-guanosine(34) preQ1 transglycosylase (EC 2.4.2.29). Genes: tgt (PSAL_005620, A0A418SF11)
  7-aminomethyl-7-carbaguanine + guanosine(34) in tRNA = 7-aminomethyl-7-carbaguanosine(34) in tRNA + guanine [RHEA:24104]
Member: S-adenosylmethionine:tRNA ribosyltransferase-isomerase (EC 2.4.99.17). Genes: queA (PSAL_011130, A0A418SFL9)
  7-aminomethyl-7-carbaguanosine(34) in tRNA + S-adenosyl-L-methionine = epoxyqueuosine(34) in tRNA + adenine + L-methionine + 2 H(+) [RHEA:32155]
Member: epoxyqueuosine reductase (EC 1.17.99.6). Genes: queG (PSAL_028090, A0A418SG49)
  epoxyqueuosine(34) in tRNA + AH2 = queuosine(34) in tRNA + A + H2O [RHEA:32159]
